# External stimuli response > virus > virus movement

Organism: Saccharum spontaneum
Source: MapMan bin assignment (PLAZA 5.0)

External stimuli response > virus > virus movement > plasmodesmal protein (PDLP) (16):
Sspon.04G0007390-1A, Sspon.05G0006420-1A, Sspon.05G0006420-3C, Sspon.08G0010630-2P, Sspon.04G0031400-2D, Sspon.01G0002350-3D, Sspon.04G0007390-3D, Sspon.04G0007390-2B, Sspon.01G0002350-2C, Sspon.08G0010630-2B, Sspon.08G0010630-3D, Sspon.01G0002350-1A, Sspon.08G0010630-1P, Sspon.01G0002350-1P, Sspon.05G0006420-2B, Sspon.04G0031400-1C

Identifier: 26.11.1
Parent bin: External stimuli response > virus
Child terms with annotated genes: External stimuli response > virus > virus movement > plasmodesmal protein (PDLP) (16)
